Lysine biosynthesis in Prevotella copri 2 (metagenomic species pangenome msp_0224)
Subsystem of Gut microbiome atlas model msp_0224, a genome-scale metabolic model of Prevotella copri 2 (metagenomic species pangenome msp_0224). It holds 16 reactions.
The model file names no subsystems; reactions are grouped by the subsystem or pathway that their identifiers have in BiGG, VMH, KEGG or MetaCyc, so a group may be only a fragment of its pathway.

1. 2-Hydroxybutane-1,2,4-tricarboxylate 2-oxoglutarate-lyase (rxn00202), EC 2.3.3.14, 4.1.3.21
   H2O + Acetyl-CoA + 2-Oxoglutarate → CoA + H+ + Homocitrate  (cytosol)

2. L-2-Aminoadipate:2-oxoglutarate aminotransferase (rxn01423), EC 2.6.1.39
   2-Oxoglutarate + L-2-Aminoadipate ⇌ L-Glutamate + 2-Oxoadipate  (cytosol)

3. Acetyl-L,L-diaminopimelate aminotransferase (rxn03086), EC 2.6.1.-
   2-Oxoglutarate + N-acetyl-LL-2,6-diaminopimelate ⇌ L-Glutamate + L-2-Acetamido-6-oxopimelate  (cytosol)

4. N-Succinyl-L-2,6-diaminoheptanedioate:2-ocoglytarate (rxn03087), EC 2.6.1.17
   2-Oxoglutarate + N-Succinyl-L-2,6-diaminopimelate ⇌ L-Glutamate + N-Succinyl-L-2-amino-6-oxopimelate  (cytosol)

5. Acetyl-CoA:L-2,3,4,5-tetrahydrodipicolinate N2-acetyltransferase (rxn03030), EC 2.3.1.89
   H2O + Acetyl-CoA + tetrahydrodipicolinate ⇌ CoA + L-2-Acetamido-6-oxopimelate  (cytosol)

6. N6-Acetyl-LL-2,6-diaminoheptanedioate amidohydrolase (rxn01972), EC 3.5.1.47
   H2O + N-acetyl-LL-2,6-diaminopimelate → Acetate + LL-2,6-Diaminopimelate  (cytosol)

7. N-Succinyl-LL-2,6-diaminoheptanedioate amidohydrolase (rxn01973), EC 3.5.1.18
   H2O + N-Succinyl-L-2,6-diaminopimelate ⇌ Succinate + LL-2,6-Diaminopimelate  (cytosol)

8. LL-2,6-Diaminoheptanedioate 2-epimerase (rxn01974), EC 5.1.1.7
   LL-2,6-Diaminopimelate ⇌ meso-2,6-Diaminopimelate  (cytosol)

9. meso-2,6-Diaminoheptanedioate carboxy-lyase (rxn00313), EC 4.1.1.20
   H+ + meso-2,6-Diaminopimelate → CO2 + L-Lysine  (cytosol)

10. N6-(L-1,3-Dicarboxypropyl)-L-lysine:NAD+ oxidoreductase (rxn00510), EC 1.5.1.7
   NADH + 2-Oxoglutarate + L-Lysine + H+ → H2O + NAD + Saccharopine  (cytosol)

11. meso-2,6-diaminoheptanedioate:NADP+ oxidoreductase (deaminating) (rxn01991), EC 1.4.1.16
   H2O + NADP + meso-2,6-Diaminopimelate ⇌ NADPH + NH3 + H+ + L-2-Amino-6-oxopimelate  (cytosol)

12. UDP-N-acetylmuramoyl-L-alanyl-D-glutamate:meso-2,6- (rxn02011), EC 6.3.2.13
   ATP + meso-2,6-Diaminopimelate + UDP-N-acetylmuramoyl-L-alanyl-D-glutamate → ADP + Phosphate + H+ + UDP-N-acetylmuramoyl-L-alanyl-D-gamma-glutamyl-meso-2-6-diaminopimelate  (cytosol)

13. UDP-N-acetylmuramoyl-L-alanyl-D-glutamyl-meso-2,6- (rxn03164), EC 6.3.2.10, 6.3.2.15
   ATP + Ala-Ala + UDP-N-acetylmuramoyl-L-alanyl-D-gamma-glutamyl-meso-2-6-diaminopimelate → ADP + Phosphate + H+ + UDP-N-acetylmuramoyl-L-alanyl-D-glutamyl-6-carboxy-L-lysyl-D-alanyl- D-alanine  (cytosol)

14. LL-2,6-diaminoheptanedioate:2-oxoglutarate aminotransferase (rxn07441), EC 2.6.1.83
   2-Oxoglutarate + LL-2,6-Diaminopimelate → H2O + L-Glutamate + H+ + tetrahydrodipicolinate  (cytosol)

15. 2,3,4,5-Tetrahydrodipicolinate:NAD+ oxidoreductase (rxn02928), EC 1.3.1.26
   NAD + tetrahydrodipicolinate ⇌ NADH + H+ + Dihydrodipicolinate  (cytosol)

16. 2,3,4,5-Tetrahydrodipicolinate:NADP+ oxidoreductase (rxn02929), EC 1.3.1.26
   NADP + tetrahydrodipicolinate ⇌ NADPH + H+ + Dihydrodipicolinate  (cytosol)